Pyruvate oxidation in Haladaptatus halobius PSR5

Genome GCF_020618475.1 (Euryarchaeota); 6 of 10 orthologous groups present.

- AcoB, Pyruvate/2-oxoglutarate/acetoin dehydrogenase complex, dehydrogenase (E1) component, beta subunit (COG0022; EC 1.2.4.1): LIW51_RS16135 (WP_227375114.1, 331 aa), LIW51_RS19705 (WP_227378141.1, 321 aa), LIW51_RS20695 (WP_227376903.1, 322 aa), LIW51_RS25195 (WP_227378877.1, 340 aa), LIW51_RS25985 (WP_227378356.1, 730 aa), LIW51_RS26540 (WP_227378454.1, 334 aa)
- AceF, Pyruvate/2-oxoglutarate dehydrogenase complex, dihydrolipoamide acyltransferase (E2) component (COG0508; EC 2.3.1.12): LIW51_RS16130 (WP_227375113.1, 502 aa), LIW51_RS19695 (WP_227378139.1, 483 aa), LIW51_RS25190 (WP_227378876.1, 86 aa), LIW51_RS25990 (WP_227378357.1, 480 aa), LIW51_RS26550 (WP_227378456.1, 447 aa)
- PorA, Pyruvate:ferredoxin oxidoreductase or related 2-oxoacid:ferredoxin oxidoreductase, alpha subunit (COG0674; EC 1.2.7.1): LIW51_RS01870 (WP_227375556.1, 584 aa), LIW51_RS04820 (WP_227376087.1, 629 aa)
- PorB, Pyruvate:ferredoxin oxidoreductase or related 2-oxoacid:ferredoxin oxidoreductase, beta subunit (COG1013; EC 1.2.7.1): LIW51_RS01875 (WP_227375557.1, 287 aa), LIW51_RS04815 (WP_227376086.1, 311 aa)
- PorG, Pyruvate:ferredoxin oxidoreductase or related 2-oxoacid:ferredoxin oxidoreductase, gamma subunit (COG1014; EC 1.2.7.1): LIW51_RS01870 (WP_227375556.1, 584 aa), LIW51_RS04820 (WP_227376087.1, 629 aa)
- AcoA, TPP-dependent pyruvate or acetoin dehydrogenase subunit alpha (COG1071; EC 1.2.4.1): LIW51_RS04770 (WP_227376077.1, 346 aa), LIW51_RS13435 (WP_227374620.1, 348 aa), LIW51_RS16140 (WP_227375115.1, 369 aa), LIW51_RS19710 (WP_227378142.1, 356 aa), LIW51_RS20690 (WP_227376902.1, 353 aa), LIW51_RS23960 (WP_227377594.1, 372 aa), LIW51_RS25200 (WP_227379001.1, 335 aa), LIW51_RS25985 (WP_227378356.1, 730 aa), LIW51_RS26535 (WP_227378453.1, 348 aa)
Not found in this genome: PorD (COG1144), PflD (COG1882), AceE (COG2609), PDC1 (COG3961)
